Organism: Vanilla planifolia
Source: MapMan bin assignment (PLAZA 5.0)

Genes assigned to this bin (2):
- HPP92_011708
- HPP92_024453

MapMan bin: Protein biosynthesis > aminoacyl-tRNA synthetase activities > tryptophan-tRNA ligase
Identifier: 17.2.20
Parent bin: Protein biosynthesis > aminoacyl-tRNA synthetase activities
